Pathway: Steroid hormone biosynthesis - Oncorhynchus kisutch (coho salmon)
KEGG pathway oki00140
Organism: Oncorhynchus kisutch (coho salmon) (Eukaryotes > Animals > Fishes > other Teleostei)
The steps and any description are KEGG's general ones. This genome's genes are matched to them by orthology.
Class: Metabolism > Lipid metabolism

Steroid hormones derived from cholesterol are a class of biologically active compounds in vertebrates. The cholesterol side-chain cleavage enzyme CYP11A1 catalyzes conversion of cholesterol, a C27 compound, to the first C21 steroid, pregnenolone, which is converted by a bifunctional enzyme complex to the gestagen hormone, progesterone. Pregnenolone and progesterone are the starting materials for the three groups of steroids: C21 steroids of glucocorticoids and mineralocorticoids, C19 steroids of androgens, and C18 steroids of estrogens. (i) Progesterone is converted by hydroxylations at carbons 21 and 11 to corticosterone, which is further modified by hydroxylation and oxydoreduction at carbon 18 to yield aldosterone, a mineralcorticoid. Cortisol, the main glucocorticoid, is formed from 17alpha-hydroxyprogesterone with 11-deoxycortisol as an intermediate. (ii) Male hormone testosterone is formed from pregnenolone by two pathways, delta5 pathway via dehydroepiandrosterone and delta4 pathway via androstenedione. The enzyme CYP17A1 is responsible for the 17,20 lyase and 17alpha-hydroxylase activities in respective pathways. (iii) Female hormones estrone and estradiol are formed from testosterone and 4-androstene-3,17-dione by oxidative removal of the C19 methyl group and subsequent aromatization of ring A. In addition to these three groups, recent studies show that there is another group, termed neurosteroids, synthesized in the brain rather than the peripheral endocrine gland.

Steroid hormone biosynthesis, cholesterol => pregnenolone => progesterone (module M00107, complete in this genome):
Step 1: Cholesterol => 20alpha-Hydroxycholesterol. Cholesterol + Oxygen + 2 H+ + 2 Reduced adrenal ferredoxin <=> 20alpha-Hydroxycholesterol + H2O + 2 Oxidized adrenal ferredoxin (R01454, EC 1.14.15.6). Catalysed by cholesterol monooxygenase (side-chain-cleaving): 109867358.
Step 2: 20alpha-Hydroxycholesterol => 20alpha,22beta-Dihydroxycholesterol. 20alpha-Hydroxycholesterol + Oxygen + 2 Reduced adrenal ferredoxin + 2 H+ <=> 20alpha,22beta-Dihydroxycholesterol + H2O + 2 Oxidized adrenal ferredoxin (R04854, EC 1.14.15.6). Catalysed by cholesterol monooxygenase (side-chain-cleaving): 109867358.
Step 3: From the substrate of step 1: Cholesterol => 22(R)-Hydroxycholesterol. Cholesterol + Oxygen + 2 Reduced adrenal ferredoxin + 2 H+ <=> 22(R)-Hydroxycholesterol + H2O + 2 Oxidized adrenal ferredoxin (R02723, EC 1.14.15.6). Catalysed by cholesterol monooxygenase (side-chain-cleaving): 109867358.
Step 4: 22(R)-Hydroxycholesterol => 20alpha,22beta-Dihydroxycholesterol. 22(R)-Hydroxycholesterol + Oxygen + 2 Reduced adrenal ferredoxin + 2 H+ <=> 20alpha,22beta-Dihydroxycholesterol + H2O + 2 Oxidized adrenal ferredoxin (R04855, EC 1.14.15.6). Catalysed by cholesterol monooxygenase (side-chain-cleaving): 109867358.
Step 5: 20alpha,22beta-Dihydroxycholesterol => Pregnenolone. 20alpha,22beta-Dihydroxycholesterol + Oxygen + 2 Reduced adrenal ferredoxin + 2 H+ <=> 4-Methylpentanal + Pregnenolone + 2 H2O + 2 Oxidized adrenal ferredoxin (R03933, EC 1.14.15.6). Catalysed by cholesterol monooxygenase (side-chain-cleaving): 109867358.
Step 6: Pregnenolone <=> Progesterone. Pregnenolone + NAD+ <=> Progesterone + NADH + H+ (R02216, EC 1.1.1.145, 5.3.3.1). Catalysed by 3beta-hydroxy-Delta5-steroid dehydrogenase / steroid Delta-isomerase: hsd3b1 (109869285).

C19/C18-Steroid hormone biosynthesis, pregnenolone => androstenedione => estrone (module M00110, complete in this genome):
Step 1: Pregnenolone => 17alpha-Hydroxypregnenolone. Pregnenolone + [Reduced NADPH---hemoprotein reductase] + Oxygen <=> 17alpha-Hydroxypregnenolone + [Oxidized NADPH---hemoprotein reductase] + H2O (R03783, EC 1.14.14.19). Catalysed by steroid 17alpha-monooxygenase / 17alpha-hydroxyprogesterone deacetylase: cyp17a2 (109882966), cyp17a1 (109889877).
Step 2: 17alpha-Hydroxypregnenolone => Dehydroepiandrosterone. 17alpha-Hydroxypregnenolone + [Reduced NADPH---hemoprotein reductase] + Oxygen <=> Dehydroepiandrosterone + Acetate + [Oxidized NADPH---hemoprotein reductase] + H2O (R08517, EC 1.14.14.32). Catalysed by steroid 17alpha-monooxygenase / 17alpha-hydroxyprogesterone deacetylase: cyp17a2, cyp17a1.
Step 3: Dehydroepiandrosterone => Androstenedione. Dehydroepiandrosterone + NAD+ <=> Androstenedione + NADH + H+ (R01837, EC 1.1.1.145, 5.3.3.1). Catalysed by 3beta-hydroxy-Delta5-steroid dehydrogenase / steroid Delta-isomerase: hsd3b1.
Step 4: Androstenedione => 19-Hydroxyandrost-4-ene-3,17-dione. Androstenedione + [Reduced NADPH---hemoprotein reductase] + Oxygen <=> 19-Hydroxyandrost-4-ene-3,17-dione + [Oxidized NADPH---hemoprotein reductase] + H2O (R01840, EC 1.14.14.14). Catalysed by aromatase: cyp19a1a (109895311), cyp19a1b (109897677).
Step 5: 19-Hydroxyandrost-4-ene-3,17-dione => 19-Oxoandrost-4-ene-3,17-dione. 19-Hydroxyandrost-4-ene-3,17-dione + [Reduced NADPH---hemoprotein reductase] + Oxygen <=> 19-Oxoandrost-4-ene-3,17-dione + [Oxidized NADPH---hemoprotein reductase] + 2 H2O (R04759, EC 1.14.14.14). Catalysed by aromatase: cyp19a1a, cyp19a1b.
Step 6: 19-Oxoandrost-4-ene-3,17-dione => Estrone. 19-Oxoandrost-4-ene-3,17-dione + Oxygen + [Reduced NADPH---hemoprotein reductase] <=> Estrone + Formate + [Oxidized NADPH---hemoprotein reductase] + H2O (R02351, EC 1.14.14.14). Catalysed by aromatase: cyp19a1a, cyp19a1b.

C19-Steroid hormone biosynthesis, pregnenolone => testosterone => dihydrotestosterone (module M00976, complete in this genome):
Step 1: Pregnenolone => 17alpha-Hydroxypregnenolone. Reaction R03783 (cyp17a2, cyp17a1), as in step 1 of module M00110.
Step 2: 17alpha-Hydroxypregnenolone => Dehydroepiandrosterone. Reaction R08517 (cyp17a2, cyp17a1), as in step 2 of module M00110.
Step 3: Dehydroepiandrosterone => Androstenedione. Reaction R01837 (hsd3b1), as in step 3 of module M00110.
Step 4: Androstenedione <=> Testosterone. Testosterone + NAD+ <=> Androstenedione + NADH + H+ (R01836, EC 1.1.1.239). Catalysed by 17beta-estradiol 17-dehydrogenase / 3alpha(17beta)-hydroxysteroid dehydrogenase (NAD+): hsd17b2 (109866803); 17beta-estradiol 17-dehydrogenase / 3alpha(17beta)-hydroxysteroid dehydrogenase (NAD+) / 3-oxoacyl-[acyl-carrier protein] reductase alpha subunit: hsd17b8 (109903602). Alternatively: Testosterone + NADP+ <=> Androstenedione + NADPH + H+ (R01838, EC 1.1.1.64). Catalysed by testosterone 17beta-dehydrogenase (NADP+): hsd17b3 (109882607), 109895148.
Step 5: Testosterone => Dihydrotestosterone. Dihydrotestosterone + NADP+ <=> Testosterone + NADPH + H+ (R02497, EC 1.3.1.22). Catalysed by 3-oxo-5-alpha-steroid 4-dehydrogenase 1: srd5a1 (109907345); 3-oxo-5-alpha-steroid 4-dehydrogenase 2: 109865644, 109890015, srd5a2b (116355388); 3-oxo-5-alpha-steroid 4-dehydrogenase 3 / polyprenol reductase: srd5a3 (109898028).

C21-Steroid hormone biosynthesis, progesterone => cortisol/cortisone (module M00109, complete in this genome):
Step 1: Progesterone => 17alpha-Hydroxyprogesterone. Progesterone + [Reduced NADPH---hemoprotein reductase] + Oxygen <=> 17alpha-Hydroxyprogesterone + [Oxidized NADPH---hemoprotein reductase] + H2O (R02211, EC 1.14.14.19). Catalysed by steroid 17alpha-monooxygenase / 17alpha-hydroxyprogesterone deacetylase: cyp17a2, cyp17a1.
Step 2: 17alpha-Hydroxyprogesterone => 11-Deoxycortisol. 17alpha-Hydroxyprogesterone + [Reduced NADPH---hemoprotein reductase] + Oxygen <=> 11-Deoxycortisol + [Oxidized NADPH---hemoprotein reductase] + H2O (R03326, EC 1.14.14.16). Catalysed by steroid 21-monooxygenase: 109900152, 116365614.
Step 3: 11-Deoxycortisol => Cortisol. 11-Deoxycortisol + 2 Reduced ferredoxin + Oxygen + 2 H+ <=> Cortisol + 2 Oxidized ferredoxin + H2O (R02843, EC 1.14.15.4). Catalysed by steroid 11beta-monooxygenase: 109881262.
Step 4: Cortisol => Cortisone. Cortisol + NAD+ <=> Cortisone + NADH + H+ (R02834, EC 1.1.1.-). Catalysed by corticosteroid 11-beta-dehydrogenase isozyme 2: hsd11b2 (116359610), 116359622. Alternatively: Cortisol + NADP+ <=> Cortisone + NADPH + H+ (R02836, EC 1.1.1.146). Catalysed by corticosteroid 11-beta-dehydrogenase isozyme 1: 109874764, 109897840, 109902963.

C19-Steroid hormone biosynthesis (androgen backdoor pathway), pregnenolone => androsterone => dihydrotestosterone (module M00977, partly present):
Step 1: Pregnenolone => 17alpha-Hydroxypregnenolone. Reaction R03783 (cyp17a2, cyp17a1), as in step 1 of module M00110.
Step 2: 17alpha-Hydroxypregnenolone <=> 17alpha-Hydroxyprogesterone. 17alpha-Hydroxypregnenolone + NAD+ <=> 17alpha-Hydroxyprogesterone + NADH + H+ (R03327, EC 1.1.1.145, 5.3.3.1). Catalysed by 3beta-hydroxy-Delta5-steroid dehydrogenase / steroid Delta-isomerase: hsd3b1.
Step 3: 17alpha-Hydroxyprogesterone => 5alpha-Pregnan-17alpha-ol-3,20-dione. 5alpha-Pregnan-17alpha-ol-3,20-dione + NADP+ <=> 17alpha-Hydroxyprogesterone + NADPH + H+ (R13215, EC 1.3.1.22). Catalysed by 3-oxo-5-alpha-steroid 4-dehydrogenase 1: srd5a1.
Step 4: 5alpha-Pregnan-17alpha-ol-3,20-dione => 5alpha-Pregnane-3alpha,17alpha-diol-20-one. Reaction R13216 or R13217. No gene is listed for this step.
Step 5: 5alpha-Pregnane-3alpha,17alpha-diol-20-one => Androsterone. 5alpha-Pregnane-3alpha,17alpha-diol-20-one + [Reduced NADPH---hemoprotein reductase] + Oxygen <=> Androsterone + Acetate + [Oxidized NADPH---hemoprotein reductase] + H2O (R13218, EC 1.14.14.32). Catalysed by steroid 17alpha-monooxygenase / 17alpha-hydroxyprogesterone deacetylase: cyp17a2, cyp17a1.
Step 6: Androsterone => Androstan-3alpha,17beta-diol. Androsterone + NADPH + H+ <=> Androstan-3alpha,17beta-diol + NADP+ (R13219, EC 1.1.1.64). Catalysed by testosterone 17beta-dehydrogenase (NADP+): hsd17b3, 109895148.
Step 7: Androstan-3alpha,17beta-diol <=> Dihydrotestosterone. Androstan-3alpha,17beta-diol + NAD+ <=> Dihydrotestosterone + NADH + H+ (R04330, EC 1.1.1.-). Catalysed by 11-cis-retinol dehydrogenase / 3alpha-hydroxysteroid dehydrogenase: 109879791, 109890309.

C21-Steroid hormone biosynthesis, progesterone => corticosterone/aldosterone (module M00108, partly present):
Step 1: Progesterone => 11-Deoxycorticosterone. Progesterone + [Reduced NADPH---hemoprotein reductase] + Oxygen <=> 11-Deoxycorticosterone + [Oxidized NADPH---hemoprotein reductase] + H2O (R02213, EC 1.14.14.16). Catalysed by steroid 21-monooxygenase: 109900152, 116365614.
Step 2: 11-Deoxycorticosterone => Corticosterone. 11-Deoxycorticosterone + 2 Reduced ferredoxin + Oxygen + 2 H+ <=> Corticosterone + 2 Oxidized ferredoxin + H2O (R03851, EC 1.14.15.4). Catalysed by steroid 11beta-monooxygenase: 109881262.
Step 3: Corticosterone => 18-Hydroxycorticosterone. Reaction R03262. No gene is listed for this step.
Step 4: 18-Hydroxycorticosterone => Aldosterone. Reaction R03263. No gene is listed for this step.

Further reactions:
- Pregnenolone => 21-Hydroxypregnenolone. Pregnenolone + [Reduced NADPH---hemoprotein reductase] + Oxygen <=> 21-Hydroxypregnenolone + [Oxidized NADPH---hemoprotein reductase] + H2O (R03784, EC 1.14.14.16). Catalysed by steroid 21-monooxygenase: 109900152, 116365614.
- 21-Hydroxypregnenolone => 11-Deoxycorticosterone. 21-Hydroxypregnenolone + NAD+ <=> 11-Deoxycorticosterone + NADH + H+ (R04163, EC 1.1.1.145, 5.3.3.1). Catalysed by 3beta-hydroxy-Delta5-steroid dehydrogenase / steroid Delta-isomerase: hsd3b1.
- 11-Deoxycorticosterone => 5alpha-Dihydrodeoxycorticosterone. 11-Deoxycorticosterone + NADPH + H+ <=> 5alpha-Dihydrodeoxycorticosterone + NADP+ (R08954, EC 1.3.1.22). Catalysed by 3-oxo-5-alpha-steroid 4-dehydrogenase 1: srd5a1; 3-oxo-5-alpha-steroid 4-dehydrogenase 2: 109865644, 109890015, srd5a2b; 3-oxo-5-alpha-steroid 4-dehydrogenase 3 / polyprenol reductase: srd5a3.
- Pregnenolone => 3beta-Hydroxypregn-5-en-20-one sulfate. Pregnenolone + Sulfate <=> 3beta-Hydroxypregn-5-en-20-one sulfate + H2O (R08942, EC 3.1.6.2). Catalysed by steryl-sulfatase: sts (109890631).
- Pregnenolone => 7alpha-Hydroxypregnenolone. Pregnenolone + NADPH + H+ + Oxygen <=> 7alpha-Hydroxypregnenolone + NADP+ + H2O (R08943, EC 1.14.14.29). Catalysed by 25/26-hydroxycholesterol 7alpha-hydroxylase: 109871991, cyp7b1 (109874863).
- Pregnenolone => 3beta-Hydroxypregn-5-en-20-one sulfate. Pregnenolone + 3'-Phosphoadenylyl sulfate <=> 3beta-Hydroxypregn-5-en-20-one sulfate + Adenosine 3',5'-bisphosphate (R08978, EC 2.8.2.2). Catalysed by alcohol sulfotransferase: sult2st2 (109870546), sult2st3 (109907335).
- 17alpha-Hydroxypregnenolone => 17alpha,21-Dihydroxypregnenolone. 17alpha-Hydroxypregnenolone + [Reduced NADPH---hemoprotein reductase] + Oxygen <=> 17alpha,21-Dihydroxypregnenolone + [Oxidized NADPH---hemoprotein reductase] + H2O (R04675, EC 1.14.14.16). Catalysed by steroid 21-monooxygenase: 109900152, 116365614.
- 17alpha,21-Dihydroxypregnenolone => 11-Deoxycortisol. 11-Deoxycortisol + H+ + NADH <=> 17alpha,21-Dihydroxypregnenolone + NAD+ (R04849, EC 1.1.1.145, 5.3.3.1). Catalysed by 3beta-hydroxy-Delta5-steroid dehydrogenase / steroid Delta-isomerase: hsd3b1.
- 17alpha,21-Dihydroxypregnenolone => 11beta,17alpha,21-Trihydroxypregnenolone. 17alpha,21-Dihydroxypregnenolone + 2 Reduced ferredoxin + Oxygen + 2 H+ <=> 11beta,17alpha,21-Trihydroxypregnenolone + 2 Oxidized ferredoxin + H2O (R04850, EC 1.14.15.4). Catalysed by steroid 11beta-monooxygenase: 109881262.
- 11beta,17alpha,21-Trihydroxypregnenolone => Cortisol. Cortisol + H+ + NADH <=> 11beta,17alpha,21-Trihydroxypregnenolone + NAD+ (R02840, EC 1.1.1.145, 5.3.3.1). Catalysed by 3beta-hydroxy-Delta5-steroid dehydrogenase / steroid Delta-isomerase: hsd3b1.
- Cortisol => Dihydrocortisol. Dihydrocortisol + NADP+ <=> Cortisol + NADPH + H+ (R02841, EC 1.3.1.3). Catalysed by 3-oxo-5-beta-steroid 4-dehydrogenase: akr1d1 (109867568).
- 11beta-Hydroxyandrost-4-ene-3,17-dione => Adrenosterone. 11beta-Hydroxyandrost-4-ene-3,17-dione + NADP+ <=> Adrenosterone + NADPH + H+ (R04758, EC 1.1.1.146). Catalysed by corticosteroid 11-beta-dehydrogenase isozyme 1: 109874764, 109897840, 109902963.
- 11beta-Hydroxyandrost-4-ene-3,17-dione => 11beta,17beta-Dihydroxy-4-androsten-3-one. 11beta,17beta-Dihydroxy-4-androsten-3-one + NAD+ <=> 11beta-Hydroxyandrost-4-ene-3,17-dione + NADH + H+ (R08945, EC 1.1.1.62). Catalysed by 17beta-estradiol 17-dehydrogenase: 109892241, 109897293; 17beta-estradiol 17-dehydrogenase / very-long-chain 3-oxoacyl-CoA reductase: 109867378, 109873312, hsd20b2 (109875639), hsd17b12b (109877738), 109898327, 116366039, 116369613; 17beta-estradiol 17-dehydrogenase / 3alpha(17beta)-hydroxysteroid dehydrogenase (NAD+): hsd17b2; 17beta-estradiol 17-dehydrogenase / 3alpha(17beta)-hydroxysteroid dehydrogenase (NAD+) / 3-oxoacyl-[acyl-carrier protein] reductase alpha subunit: hsd17b8; 17beta-estradiol 17-dehydrogenase / 3beta-hydroxysteroid 3-dehydrogenase: hsd17b7 (109875116).
- 11beta-Hydroxyandrost-4-ene-3,17-dione => 11beta,17beta-Dihydroxy-4-androsten-3-one. 11beta,17beta-Dihydroxy-4-androsten-3-one + NADP+ <=> 11beta-Hydroxyandrost-4-ene-3,17-dione + NADPH + H+ (R08980, EC 1.1.1.62). Catalysed by 17beta-estradiol 17-dehydrogenase: 109892241, 109897293; 17beta-estradiol 17-dehydrogenase / very-long-chain 3-oxoacyl-CoA reductase: 109867378, 109873312, hsd20b2, hsd17b12b, 109898327, 116366039, 116369613; 17beta-estradiol 17-dehydrogenase / 3alpha(17beta)-hydroxysteroid dehydrogenase (NAD+): hsd17b2; 17beta-estradiol 17-dehydrogenase / 3alpha(17beta)-hydroxysteroid dehydrogenase (NAD+) / 3-oxoacyl-[acyl-carrier protein] reductase alpha subunit: hsd17b8; 17beta-estradiol 17-dehydrogenase / 3beta-hydroxysteroid 3-dehydrogenase: hsd17b7.
- 17alpha-Hydroxyprogesterone => 21-Deoxycortisol. 17alpha-Hydroxyprogesterone + 2 Reduced ferredoxin + Oxygen + 2 H+ <=> 21-Deoxycortisol + 2 Oxidized ferredoxin + H2O (R03329, EC 1.14.15.4). Catalysed by steroid 11beta-monooxygenase: 109881262.
- 21-Deoxycortisol => Cortisol. 21-Deoxycortisol + [Reduced NADPH---hemoprotein reductase] + Oxygen <=> Cortisol + [Oxidized NADPH---hemoprotein reductase] + H2O (R02838, EC 1.14.14.16). Catalysed by steroid 21-monooxygenase: 109900152, 116365614.
- 21-Deoxycortisol => 11beta-Hydroxyandrost-4-ene-3,17-dione. 21-Deoxycortisol + [Reduced NADPH---hemoprotein reductase] + Oxygen <=> 11beta-Hydroxyandrost-4-ene-3,17-dione + Acetate + [Oxidized NADPH---hemoprotein reductase] + H2O (R13460, EC 1.14.14.32). Catalysed by steroid 17alpha-monooxygenase / 17alpha-hydroxyprogesterone deacetylase: cyp17a2, cyp17a1.
- 17alpha-Hydroxyprogesterone => Androstenedione. 17alpha-Hydroxyprogesterone + [Reduced NADPH---hemoprotein reductase] + Oxygen <=> Androstenedione + Acetate + [Oxidized NADPH---hemoprotein reductase] + H2O (R08518, EC 1.14.14.32). Catalysed by steroid 17alpha-monooxygenase / 17alpha-hydroxyprogesterone deacetylase: cyp17a2, cyp17a1.
- Androstenedione => 5beta-Androstane-3,17-dione. 5beta-Androstane-3,17-dione + NADP+ <=> H+ + NADPH + Androstenedione (R01835, EC 1.3.1.3). Catalysed by 3-oxo-5-beta-steroid 4-dehydrogenase: akr1d1.
- Etiocholanolone => Etiocholan-3alpha-ol-17-one 3-glucuronide. Etiocholanolone + UDP-glucuronate <=> Etiocholan-3alpha-ol-17-one 3-glucuronide + UDP (R04352, EC 2.4.1.17). Catalysed by glucuronosyltransferase: 109870853, 109871863, 109875977, 109877153, 109878359, 109880398, 109881055, 109881058, 109886171, 109887049, 109892642, 109895081, 109897092, 109899503, 116356321.
- Androstenedione => 11beta-Hydroxyandrost-4-ene-3,17-dione. 2 Reduced adrenal ferredoxin + Androstenedione + Oxygen + 2 H+ <=> 11beta-Hydroxyandrost-4-ene-3,17-dione + 2 Oxidized adrenal ferredoxin + H2O (R02725, EC 1.14.15.4). Catalysed by steroid 11beta-monooxygenase: 109881262.
- Androstenedione => 5alpha-Androstane-3,17-dione. 5alpha-Androstane-3,17-dione + NADP+ <=> Androstenedione + NADPH + H+ (R10242, EC 1.3.1.22). Catalysed by 3-oxo-5-alpha-steroid 4-dehydrogenase 1: srd5a1; 3-oxo-5-alpha-steroid 4-dehydrogenase 2: 109865644, 109890015, srd5a2b; 3-oxo-5-alpha-steroid 4-dehydrogenase 3 / polyprenol reductase: srd5a3.
- 5alpha-Androstane-3,17-dione => Androsterone. Androsterone + NAD+ <=> 5alpha-Androstane-3,17-dione + NADH + H+ (R02476, EC 1.1.1.-). Catalysed by 11-cis-retinol dehydrogenase / 3alpha-hydroxysteroid dehydrogenase: 109879791, 109890309.
- Androsterone => Androsterone glucuronide. Androsterone + UDP-glucuronate <=> Androsterone glucuronide + UDP (R02478, EC 2.4.1.17). Catalysed by glucuronosyltransferase: 109870853, 109871863, 109875977, 109877153, 109878359, 109880398, 109881055, 109881058, 109886171, 109887049, 109892642, 109895081, 109897092, 109899503, 116356321.
- 5alpha-Androstane-3,17-dione => Dihydrotestosterone. 5alpha-Androstane-3,17-dione + NADPH + H+ <=> Dihydrotestosterone + NADP+ (R13220, EC 1.1.1.64). Catalysed by testosterone 17beta-dehydrogenase (NADP+): hsd17b3, 109895148.
- Cholesterol => Cholesterol sulfate. Cholesterol + Sulfate <=> Cholesterol sulfate + H2O (R08941, EC 3.1.6.2). Catalysed by steryl-sulfatase: sts.
- Cholesterol => Cholesterol sulfate. Cholesterol + 3'-Phosphoadenylyl sulfate <=> Cholesterol sulfate + Adenosine 3',5'-bisphosphate (R08977, EC 2.8.2.2). Catalysed by alcohol sulfotransferase: sult2st2, sult2st3.
- 20alpha-Hydroxycholesterol => 17alpha,20alpha-Dihydroxycholesterol. 20alpha-Hydroxycholesterol + [Reduced NADPH---hemoprotein reductase] + Oxygen <=> 17alpha,20alpha-Dihydroxycholesterol + [Oxidized NADPH---hemoprotein reductase] + H2O (R04853, EC 1.14.14.19). Catalysed by steroid 17alpha-monooxygenase / 17alpha-hydroxyprogesterone deacetylase: cyp17a2, cyp17a1.
- 17alpha,20alpha-Dihydroxycholesterol => 4-Methylpentanal + 17alpha-Hydroxypregnenolone. 17alpha,20alpha-Dihydroxycholesterol + 2 Oxygen + 4 H+ + 4 Reduced adrenal ferredoxin <=> 17alpha-Hydroxypregnenolone + 4-Methylpentanal + 3 H2O + 4 Oxidized adrenal ferredoxin (R04676, EC 1.14.15.6). Catalysed by cholesterol monooxygenase (side-chain-cleaving): 109867358.
- Progesterone => 5alpha-Pregnane-3,20-dione. 5alpha-Pregnane-3,20-dione + NADP+ <=> Progesterone + NADPH + H+ (R02208, EC 1.3.1.22). Catalysed by 3-oxo-5-alpha-steroid 4-dehydrogenase 1: srd5a1; 3-oxo-5-alpha-steroid 4-dehydrogenase 2: 109865644, 109890015, srd5a2b; 3-oxo-5-alpha-steroid 4-dehydrogenase 3 / polyprenol reductase: srd5a3.
- Allopregnanolone => 5alpha-Pregnane-3alpha,17alpha-diol-20-one. Allopregnanolone + [Reduced NADPH---hemoprotein reductase] + Oxygen <=> 5alpha-Pregnane-3alpha,17alpha-diol-20-one + [Oxidized NADPH---hemoprotein reductase] + H2O (R13213, EC 1.14.14.19). Catalysed by steroid 17alpha-monooxygenase / 17alpha-hydroxyprogesterone deacetylase: cyp17a2, cyp17a1.
- 5alpha-Pregnane-3,20-dione => 5alpha-Pregnan-17alpha-ol-3,20-dione. 5alpha-Pregnane-3,20-dione + [Reduced NADPH---hemoprotein reductase] + Oxygen <=> 5alpha-Pregnan-17alpha-ol-3,20-dione + [Oxidized NADPH---hemoprotein reductase] + H2O (R13212, EC 1.14.14.19). Catalysed by steroid 17alpha-monooxygenase / 17alpha-hydroxyprogesterone deacetylase: cyp17a2, cyp17a1.
- Progesterone <=> 5beta-Pregnane-3,20-dione. 5beta-Pregnane-3,20-dione + Acceptor <=> Progesterone + Reduced acceptor (R02215, EC 1.3.99.6). Catalysed by 3-oxo-5-beta-steroid 4-dehydrogenase: akr1d1.
- Progesterone => 11beta-Hydroxyprogesterone. Progesterone + 2 Reduced ferredoxin + Oxygen + 2 H+ <=> 11beta-Hydroxyprogesterone + 2 Oxidized ferredoxin + H2O (R02218, EC 1.14.15.4). Catalysed by steroid 11beta-monooxygenase: 109881262.
- 11beta-Hydroxyprogesterone => Corticosterone. 11beta-Hydroxyprogesterone + [Reduced NADPH---hemoprotein reductase] + Oxygen <=> Corticosterone + [Oxidized NADPH---hemoprotein reductase] + H2O (R03849, EC 1.14.14.16). Catalysed by steroid 21-monooxygenase: 109900152, 116365614.
- Corticosterone => 11-Dehydrocorticosterone. Corticosterone + NAD+ <=> 11-Dehydrocorticosterone + NADH + H+ (R03847, EC 1.1.1.-). Catalysed by corticosteroid 11-beta-dehydrogenase isozyme 2: hsd11b2, 116359622.
- Corticosterone => 11-Dehydrocorticosterone. Corticosterone + NADP+ <=> 11-Dehydrocorticosterone + NADPH + H+ (R03848, EC 1.1.1.146). Catalysed by corticosteroid 11-beta-dehydrogenase isozyme 1: 109874764, 109897840, 109902963.
- 11beta-Hydroxyprogesterone => 21-Deoxycortisol. 21-Deoxycortisol + [Oxidized NADPH---hemoprotein reductase] + H2O <=> 11beta-Hydroxyprogesterone + [Reduced NADPH---hemoprotein reductase] + Oxygen (R04852, EC 1.14.14.19). Catalysed by steroid 17alpha-monooxygenase / 17alpha-hydroxyprogesterone deacetylase: cyp17a2, cyp17a1.
- Progesterone => 5beta-Pregnane-3,20-dione. Progesterone + NADPH + H+ <=> 5beta-Pregnane-3,20-dione + NADP+ (R02219, EC 1.3.1.3). Catalysed by 3-oxo-5-beta-steroid 4-dehydrogenase: akr1d1.
- Dehydroepiandrosterone => Dehydroepiandrosterone sulfate. 3'-Phosphoadenylyl sulfate + Dehydroepiandrosterone <=> Adenosine 3',5'-bisphosphate + Dehydroepiandrosterone sulfate (R03405, EC 2.8.2.2). Catalysed by alcohol sulfotransferase: sult2st2, sult2st3.
- Dehydroepiandrosterone sulfate => Dehydroepiandrosterone. Dehydroepiandrosterone sulfate + H2O <=> Dehydroepiandrosterone + Sulfate (R03404, EC 3.1.6.2). Catalysed by steryl-sulfatase: sts.
- Androstenediol => Testosterone. Testosterone + H+ + NADH <=> Androstenediol + NAD+ (R02499, EC 1.1.1.145, 5.3.3.1). Catalysed by 3beta-hydroxy-Delta5-steroid dehydrogenase / steroid Delta-isomerase: hsd3b1.
- Testosterone => 5beta-Dihydrotestosterone. 5beta-Dihydrotestosterone + NADP+ <=> Testosterone + NADPH + H+ (R02498, EC 1.3.1.3). Catalysed by 3-oxo-5-beta-steroid 4-dehydrogenase: akr1d1.
- Testosterone => 19-Hydroxytestosterone. Testosterone + [Reduced NADPH---hemoprotein reductase] + Oxygen <=> 19-Hydroxytestosterone + [Oxidized NADPH---hemoprotein reductase] + H2O (R02501, EC 1.14.14.14). Catalysed by aromatase: cyp19a1a, cyp19a1b.
- 19-Hydroxytestosterone => 19-Oxotestosterone. 19-Hydroxytestosterone + [Reduced NADPH---hemoprotein reductase] + Oxygen <=> 19-Oxotestosterone + [Oxidized NADPH---hemoprotein reductase] + 2 H2O (R04761, EC 1.14.14.14). Catalysed by aromatase: cyp19a1a, cyp19a1b.
- 19-Oxotestosterone => Estradiol-17beta. 19-Oxotestosterone + Oxygen + [Reduced NADPH---hemoprotein reductase] <=> Estradiol-17beta + Formate + [Oxidized NADPH---hemoprotein reductase] + H2O (R03087, EC 1.14.14.14). Catalysed by aromatase: cyp19a1a, cyp19a1b.
- Estradiol-17beta <=> Estrone. Estradiol-17beta + NAD+ <=> Estrone + NADH + H+ (R02352, EC 1.1.1.62). Catalysed by 17beta-estradiol 17-dehydrogenase: 109892241, 109897293; 17beta-estradiol 17-dehydrogenase / very-long-chain 3-oxoacyl-CoA reductase: 109867378, 109873312, hsd20b2, hsd17b12b, 109898327, 116366039, 116369613; 17beta-estradiol 17-dehydrogenase / 3alpha(17beta)-hydroxysteroid dehydrogenase (NAD+): hsd17b2; 17beta-estradiol 17-dehydrogenase / 3alpha(17beta)-hydroxysteroid dehydrogenase (NAD+) / 3-oxoacyl-[acyl-carrier protein] reductase alpha subunit: hsd17b8; 17beta-estradiol 17-dehydrogenase / 3beta-hydroxysteroid 3-dehydrogenase: hsd17b7.
- 2-Hydroxyestrone => 2-Methoxyestrone. 2-Hydroxyestrone + S-Adenosyl-L-methionine <=> 2-Methoxyestrone + S-Adenosyl-L-homocysteine (R04762, EC 2.1.1.6). Catalysed by catechol O-methyltransferase: comta (109869396), comtb (109890946), tomt (109909283).
- 2-Methoxyestrone => 2-Methoxyestrone 3-glucuronide. 2-Methoxyestrone + UDP-glucuronate <=> 2-Methoxyestrone 3-glucuronide + UDP (R04353, EC 2.4.1.17). Catalysed by glucuronosyltransferase: 109870853, 109871863, 109875977, 109877153, 109878359, 109880398, 109881055, 109881058, 109886171, 109887049, 109892642, 109895081, 109897092, 109899503, 116356321.
- Estrone => 16alpha-Hydroxyestrone. Estrone + H+ + Oxygen + NADPH <=> 16alpha-Hydroxyestrone + NADP+ + H2O (R02356, EC 1.14.14.1). Catalysed by cytochrome P450 family 3 subfamily A: 109869080, 109879569, 109879570, 109879571, 109879572, 109879574, 109879575, 116353018, 116359007, 116359008, 116371141.
- Estrone => Estrone glucuronide. Estrone + UDP-glucuronate <=> Estrone glucuronide + UDP (R02358, EC 2.4.1.17). Catalysed by glucuronosyltransferase: 109870853, 109871863, 109875977, 109877153, 109878359, 109880398, 109881055, 109881058, 109886171, 109887049, 109892642, 109895081, 109897092, 109899503, 116356321.
- Estradiol-17beta <=> Estrone. Estradiol-17beta + NADP+ <=> Estrone + NADPH + H+ (R02353, EC 1.1.1.62). Catalysed by 17beta-estradiol 17-dehydrogenase: 109892241, 109897293; 17beta-estradiol 17-dehydrogenase / very-long-chain 3-oxoacyl-CoA reductase: 109867378, 109873312, hsd20b2, hsd17b12b, 109898327, 116366039, 116369613; 17beta-estradiol 17-dehydrogenase / 3alpha(17beta)-hydroxysteroid dehydrogenase (NAD+): hsd17b2; 17beta-estradiol 17-dehydrogenase / 3alpha(17beta)-hydroxysteroid dehydrogenase (NAD+) / 3-oxoacyl-[acyl-carrier protein] reductase alpha subunit: hsd17b8; 17beta-estradiol 17-dehydrogenase / 3beta-hydroxysteroid 3-dehydrogenase: hsd17b7.
- Estradiol-17beta => 2-Hydroxyestradiol. Estradiol-17beta + H+ + Oxygen + NADH <=> 2-Hydroxyestradiol + NAD+ + H2O (R03088, EC 1.14.14.1). Catalysed by cytochrome P450 family 1 subfamily B1: cyp1b1 (109889798), 109899606.
- 2-Hydroxyestradiol => 2-Methoxy-17beta-estradiol. 2-Hydroxyestradiol + S-Adenosyl-L-methionine <=> 2-Methoxy-17beta-estradiol + S-Adenosyl-L-homocysteine (R04764, EC 2.1.1.6). Catalysed by catechol O-methyltransferase: comta, comtb, tomt.
- 2-Methoxy-17beta-estradiol => 2-Methoxy-estradiol-17beta 3-glucuronide. 2-Methoxy-17beta-estradiol + UDP-glucuronate <=> 2-Methoxy-estradiol-17beta 3-glucuronide + UDP (R04354, EC 2.4.1.17). Catalysed by glucuronosyltransferase: 109870853, 109871863, 109875977, 109877153, 109878359, 109880398, 109881055, 109881058, 109886171, 109887049, 109892642, 109895081, 109897092, 109899503, 116356321.
- Estriol <=> 16alpha-Hydroxyestrone. Estriol + NAD+ <=> 16alpha-Hydroxyestrone + NADH + H+ (R04681, EC 1.1.1.62). Catalysed by 17beta-estradiol 17-dehydrogenase: 109892241, 109897293; 17beta-estradiol 17-dehydrogenase / very-long-chain 3-oxoacyl-CoA reductase: 109867378, 109873312, hsd20b2, hsd17b12b, 109898327, 116366039, 116369613; 17beta-estradiol 17-dehydrogenase / 3alpha(17beta)-hydroxysteroid dehydrogenase (NAD+): hsd17b2; 17beta-estradiol 17-dehydrogenase / 3alpha(17beta)-hydroxysteroid dehydrogenase (NAD+) / 3-oxoacyl-[acyl-carrier protein] reductase alpha subunit: hsd17b8; 17beta-estradiol 17-dehydrogenase / 3beta-hydroxysteroid 3-dehydrogenase: hsd17b7.
- Estriol <=> 16alpha-Hydroxyestrone. Estriol + NADP+ <=> 16alpha-Hydroxyestrone + NADPH + H+ (R04682, EC 1.1.1.62). Catalysed by 17beta-estradiol 17-dehydrogenase: 109892241, 109897293; 17beta-estradiol 17-dehydrogenase / very-long-chain 3-oxoacyl-CoA reductase: 109867378, 109873312, hsd20b2, hsd17b12b, 109898327, 116366039, 116369613; 17beta-estradiol 17-dehydrogenase / 3alpha(17beta)-hydroxysteroid dehydrogenase (NAD+): hsd17b2; 17beta-estradiol 17-dehydrogenase / 3alpha(17beta)-hydroxysteroid dehydrogenase (NAD+) / 3-oxoacyl-[acyl-carrier protein] reductase alpha subunit: hsd17b8; 17beta-estradiol 17-dehydrogenase / 3beta-hydroxysteroid 3-dehydrogenase: hsd17b7.
- Estriol => 16-Glucuronide-estriol. UDP-glucuronate + Estriol <=> UDP + 16-Glucuronide-estriol (R04683, EC 2.4.1.17). Catalysed by glucuronosyltransferase: 109870853, 109871863, 109875977, 109877153, 109878359, 109880398, 109881055, 109881058, 109886171, 109887049, 109892642, 109895081, 109897092, 109899503, 116356321.
- Estradiol-17beta => 2-Hydroxyestradiol. Estradiol-17beta + H+ + Oxygen + NADPH <=> 2-Hydroxyestradiol + NADP+ + H2O (R03090, EC 1.14.14.1). Catalysed by cytochrome P450 family 1 subfamily B1: cyp1b1, 109899606.
- Estradiol-17beta => Estradiol-17beta 3-glucuronide. Estradiol-17beta + UDP-glucuronate <=> Estradiol-17beta 3-glucuronide + UDP (R03091, EC 2.4.1.17). Catalysed by glucuronosyltransferase: 109870853, 109871863, 109875977, 109877153, 109878359, 109880398, 109881055, 109881058, 109886171, 109887049, 109892642, 109895081, 109897092, 109899503, 116356321.
- Testosterone => Testosterone glucuronide. Testosterone + UDP-glucuronate <=> Testosterone glucuronide + UDP (R02502, EC 2.4.1.17). Catalysed by glucuronosyltransferase: 109870853, 109871863, 109875977, 109877153, 109878359, 109880398, 109881055, 109881058, 109886171, 109887049, 109892642, 109895081, 109897092, 109899503, 116356321.
- Dehydroepiandrosterone <=> 16alpha-Hydroxydehydroepiandrosterone. Dehydroepiandrosterone + H+ + Oxygen + NADPH <=> 16alpha-Hydroxydehydroepiandrosterone + NADP+ + H2O (R03408, EC 1.14.14.1). Catalysed by cytochrome P450 family 3 subfamily A: 109869080, 109879569, 109879570, 109879571, 109879572, 109879574, 109879575, 116353018, 116359007, 116359008, 116371141.
- 16alpha-Hydroxydehydroepiandrosterone => 16alpha-Hydroxyandrost-4-ene-3,17-dione. 16alpha-Hydroxyandrost-4-ene-3,17-dione + H+ + NADH <=> 16alpha-Hydroxydehydroepiandrosterone + NAD+ (R04678, EC 1.1.1.145, 5.3.3.1). Catalysed by 3beta-hydroxy-Delta5-steroid dehydrogenase / steroid Delta-isomerase: hsd3b1.
- Dehydroepiandrosterone => 7alpha-Hydroxydehydroepiandrosterone. Dehydroepiandrosterone + Oxygen + [Reduced NADPH---hemoprotein reductase] <=> 7alpha-Hydroxydehydroepiandrosterone + [Oxidized NADPH---hemoprotein reductase] + H2O (R08961, EC 1.14.14.23). Catalysed by cholesterol 7alpha-monooxygenase: 109872341, 109875009.
- Aldosterone => 11beta,21-Dihydroxy-3,20-oxo-5beta-pregnan-18-al. 11beta,21-Dihydroxy-3,20-oxo-5beta-pregnan-18-al + NADP+ <=> Aldosterone + NADPH + H+ (R03713, EC 1.3.1.3). Catalysed by 3-oxo-5-beta-steroid 4-dehydrogenase: akr1d1.
- Cortisone => 17alpha,21-Dihydroxy-5beta-pregnane-3,11,20-trione. 17alpha,21-Dihydroxy-5beta-pregnane-3,11,20-trione + NADP+ <=> Cortisone + NADPH + H+ (R02893, EC 1.3.1.3). Catalysed by 3-oxo-5-beta-steroid 4-dehydrogenase: akr1d1.
- Tetrahydrocorticosterone => 3alpha,21-Dihydroxy-5beta-pregnane-11,20-dione. Tetrahydrocorticosterone + NADP+ <=> 3alpha,21-Dihydroxy-5beta-pregnane-11,20-dione + NADPH + H+ (R04840, EC 1.1.1.146). Catalysed by corticosteroid 11-beta-dehydrogenase isozyme 1: 109874764, 109897840, 109902963.

Other genes on the map:
- 109873497: 17beta-estradiol 17-dehydrogenase / 3beta-hydroxysteroid 3-dehydrogenase [K22970; EC 1.1.1.62, 1.1.1.270]
- 109892760: 17beta-estradiol 17-dehydrogenase / 3beta-hydroxysteroid 3-dehydrogenase [K22970; EC 1.1.1.62, 1.1.1.270]
- 109906081: 17beta-estradiol 17-dehydrogenase / 3beta-hydroxysteroid 3-dehydrogenase [K22970; EC 1.1.1.62, 1.1.1.270]

Compounds on the reference map, across all species:
Cholesterol; Androstenedione; Progesterone; Estrone; Androsterone; Testosterone; 5alpha-Androstane-3,17-dione; Cortisol; Cortisone; Estradiol-17beta; 18-Hydroxycorticosterone; 17alpha-Hydroxyprogesterone; Dehydroepiandrosterone; Aldosterone; Pregnenolone; Corticosterone; 4-Methylpentanal; Estradiol-17alpha; Estrone 3-sulfate; 11-Deoxycorticosterone; 5alpha-Pregnane-3,20-dione; 5beta-Androstane-3,17-dione; Androstan-3alpha,17beta-diol; Dihydrotestosterone; 6beta-Hydroxy-17beta-estradiol; 20alpha-Hydroxy-4-pregnen-3-one; Androstenediol; Etiocholanolone; 17alpha,20alpha-Dihydroxypregn-4-en-3-one; Dehydroepiandrosterone sulfate; Testololactone; 17alpha-Hydroxypregnenolone; 16alpha-Hydroxydehydroepiandrosterone; 16alpha-Hydroxyandrost-4-ene-3,17-dione; Estriol; 11beta-Hydroxyandrost-4-ene-3,17-dione; Adrenosterone; 19-Hydroxyandrost-4-ene-3,17-dione; 7alpha-Hydroxytestosterone; 5beta-Dihydrotestosterone; 19-Hydroxytestosterone; 19-Oxotestosterone; 7alpha-Hydroxyandrost-4-ene-3,17-dione; 19-Oxoandrost-4-ene-3,17-dione; 2-Hydroxyestrone; 2-Methoxyestrone; 16alpha-Hydroxyestrone; 2-Hydroxyestradiol; 2-Methoxy-17beta-estradiol; 17alpha,21-Dihydroxy-5beta-pregnane-3,11,20-trione; Tetrahydrocortisone; Dihydrocortisol; Urocortisol; 11beta,21-Dihydroxy-3,20-oxo-5beta-pregnan-18-al; 3alpha,11beta,21-Trihydroxy-20-oxo-5beta-pregnan-18-al; 11beta,21-Dihydroxy-5beta-pregnane-3,20-dione; Tetrahydrocorticosterone; 21-Hydroxy-5beta-pregnane-3,11,20-trione; 3alpha,21-Dihydroxy-5beta-pregnane-11,20-dione; 5beta-Pregnane-3,20-dione; Pregnanolone; Cortolone; Cortol; 3alpha,20alpha,21-Trihydroxy-5beta-pregnan-11-one; Pregnanediol; 21-Hydroxypregnenolone; 17alpha,21-Dihydroxypregnenolone; 11-Deoxycortisol; 11beta,17alpha,21-Trihydroxypregnenolone; 11-Dehydrocorticosterone; 21-Deoxycortisol; 11beta-Hydroxyprogesterone; 17alpha,20alpha-Dihydroxycholesterol; 20alpha-Hydroxycholesterol; 20alpha,22beta-Dihydroxycholesterol; 22(R)-Hydroxycholesterol; Estradiol-17beta 3-glucuronide; 16-Glucuronide-estriol; Estradiol-17beta 3-sulfate; 2-Methoxyestrone 3-sulfate; 2-Methoxyestradiol-17beta 3-sulfate; 2-Methoxy-estradiol-17beta 3-glucuronide; 2-Methoxyestrone 3-glucuronide; Estrone glucuronide; Testosterone glucuronide; Androsterone glucuronide; Etiocholan-3alpha-ol-17-one 3-glucuronide; Allopregnanolone; Allotetrahydrodeoxycorticosterone; 7alpha-Hydroxypregnenolone; Aldosterone hemiacetal; 5alpha-Dihydrodeoxycorticosterone; 5alpha-Pregnan-20alpha-ol-3-one; 5alpha-Pregnane-3alpha,20alpha-diol; Cholesterol sulfate; 3beta-Hydroxypregn-5-en-20-one sulfate; 7alpha-Hydroxydehydroepiandrosterone; 11beta,17beta-Dihydroxy-4-androsten-3-one; 5alpha-Pregnan-17alpha-ol-3,20-dione; 5alpha-Pregnane-3alpha,17alpha-diol-20-one

Modules complete in this genome:
- Steroid hormone biosynthesis, cholesterol => pregnenolone => progesterone (M00107)
- C21-Steroid hormone biosynthesis, progesterone => cortisol/cortisone (M00109)
- C19/C18-Steroid hormone biosynthesis, pregnenolone => androstenedione => estrone (M00110)
- C19-Steroid hormone biosynthesis, pregnenolone => testosterone => dihydrotestosterone (M00976)

Related pathways:
- Steroid biosynthesis
